# Solute transport > channels > MCU calcium uniporter complex

Organism: Petunia axillaris
Source: MapMan bin assignment (PLAZA 5.0)

Solute transport > channels > MCU calcium uniporter complex > channel component MCU (6):
Peaxi162Scf00019g00128, Peaxi162Scf00535g00011, Peaxi162Scf00293g00512, Peaxi162Scf00057g00107, Peaxi162Scf00390g00126, Peaxi162Scf00479g00009

Solute transport > channels > MCU calcium uniporter complex > regulator component MICU (2):
Peaxi162Scf00113g00047, Peaxi162Scf00341g00819

Identifier: 24.3.15
Parent bin: Solute transport > channels
Child terms with annotated genes: Solute transport > channels > MCU calcium uniporter complex > channel component MCU (6); Solute transport > channels > MCU calcium uniporter complex > regulator component MICU (2)
